A KEGG organism pathway
Organism: Baekduia soli (Prokaryotes > Bacteria > Actinomycetota > Baekduia)
The steps and any description are KEGG's general ones. This genome's genes are matched to them by orthology.

## Reactions
* (3S,6R)-6-Isopropenyl-3-methyl-2-oxo-oxepanone => (5R)-6-Hydroxy-5-isopropenyl-2-methylhexanoate. (3S,6R)-6-Isopropenyl-3-methyl-2-oxo-oxepanone + H2O <=> (5R)-6-Hydroxy-5-isopropenyl-2-methylhexanoate (R06391, EC 3.1.1.83). Catalysed by epsilon-lactone hydrolase: FSW04_20600.
* (4R,7R)-4-Isopropenyl-7-methyl-2-oxo-oxepanone => (3R)-6-Hydroxy-3-isopropenyl-heptanoate. (4R,7R)-4-Isopropenyl-7-methyl-2-oxo-oxepanone + H2O <=> (3R)-6-Hydroxy-3-isopropenyl-heptanoate (R06390, EC 3.1.1.83). Catalysed by epsilon-lactone hydrolase: FSW04_20600.
* Perillyl aldehyde => Perillic acid. Perillyl aldehyde + H2O + NAD+ <=> Perillic acid + NADH + H+ (R06366, EC 1.2.1.3). Catalysed by aldehyde dehydrogenase (NAD+): FSW04_20445, FSW04_07100.
* (3S,6S)-6-Isopropenyl-3-methyl-2-oxo-oxepanone => (5S)-6-Hydroxy-5-isopropenyl-2-methylhexanoate. (3S,6S)-6-Isopropenyl-3-methyl-2-oxo-oxepanone + H2O <=> (5S)-6-Hydroxy-5-isopropenyl-2-methylhexanoate (R06393, EC 3.1.1.83). Catalysed by epsilon-lactone hydrolase: FSW04_20600.
* (4S,7R)-4-Isopropenyl-7-methyl-2-oxo-oxepanone => (3S)-6-Hydroxy-3-isopropenyl-heptanoate. (4S,7R)-4-Isopropenyl-7-methyl-2-oxo-oxepanone + H2O <=> (3S)-6-Hydroxy-3-isopropenyl-heptanoate (R06392, EC 3.1.1.83). Catalysed by epsilon-lactone hydrolase: FSW04_20600.

This pathway is Limonene and pinene degradation - Baekduia soli.
KEGG pathway bsol00903
Class: Metabolism > Metabolism of terpenoids and polyketides
